Organism: Lebetimonas natsushimae. Proteins placed by automatic annotation (unreviewed entries).

Sub-pathway: thiamine diphosphate from thiamine phosphate
Step 1 of 1: thiamine-phosphate kinase (EC 2.7.4.16). Genes: thiL (LNAT_P0708, A0A292Y959)
  thiamine phosphate + ATP = thiamine diphosphate + ADP [RHEA:15913]

Not placed at a step:
Member: phosphomethylpyrimidine synthase (EC 4.1.99.17). Genes: thiC (LNAT_P1135, A0A292YDY5)
  5-amino-1-(5-phospho-beta-D-ribosyl)imidazole + S-adenosyl-L-methionine = 4-amino-2-methyl-5-(phosphooxymethyl)pyrimidine + CO + 5'-deoxyadenosine + formate + L-methionine + 3 H(+) [RHEA:24840]
Member: thiazole synthase (EC 2.8.1.10). Genes: thiG (LNAT_P1674, A0A292YGC7)
  [ThiS sulfur-carrier protein]-C-terminal-Gly-aminoethanethioate + 2-iminoacetate + 1-deoxy-D-xylulose 5-phosphate = [ThiS sulfur-carrier protein]-C-terminal Gly-Gly + 2-[(2R,5Z)-2-carboxy-4-methylthiazol-5(2H)-ylidene]ethyl phosphate + 2 H2O + H(+) [RHEA:26297]

Pathway: thiamine diphosphate biosynthesis (cofactor biosynthesis) in Lebetimonas natsushimae.
